MapMan bin: Lipid metabolism > sphingolipid biosynthesis > sphingoid long-chain base phosphate phosphatase
Species: Actinidia chinensis
Database: MapMan bin assignment (PLAZA 5.0)
Identifier: 5.4.9
Parent bin: Lipid metabolism > sphingolipid biosynthesis

Genes assigned to this bin (3):
- Actinidia17290
- Actinidia22070
- Actinidia38600
